A KEGG organism pathway
Organism: Sinorhizobium americanum (Prokaryotes > Bacteria > Alphaproteobacteria > Sinorhizobium)
Derived from the reference map by orthology, which does not show that the pathway is active here.

## Reaction sequence 1
1. Uracil <=> 5,6-Dihydrouracil. 5,6-Dihydrouracil + NAD+ <=> Uracil + NADH + H+ (R00977, EC 1.3.1.1). Catalysed by dihydropyrimidine dehydrogenase (NAD+) subunit PreT: preT (SAMCFNEI73_Ch2815); dihydropyrimidine dehydrogenase (NAD+) subunit PreA: preA (SAMCFNEI73_Ch2816).
2. 5,6-Dihydrouracil <=> 3-Ureidopropionate. 5,6-Dihydrouracil + H2O <=> 3-Ureidopropionate (R02269, EC 3.5.2.2). Catalysed by dihydropyrimidinase: dht (SAMCFNEI73_Ch2820).
3. 3-Ureidopropionate <=> beta-Alanine. 3-Ureidopropionate + H2O <=> beta-Alanine + CO2 + Ammonia (R00905, EC 3.5.1.6). Catalysed by beta-ureidopropionase / N-carbamoyl-L-amino-acid hydrolase: amaB (SAMCFNEI73_Ch2819), amaB (SAMCFNEI73_Ch2924).
4. New starting compound: Thymine => (R)-5,6-Dihydrothymine. (R)-5,6-Dihydrothymine + NAD+ <=> Thymine + NADH + H+ (R11026, EC 1.3.1.1). Catalysed by dihydropyrimidine dehydrogenase (NAD+) subunit PreT: preT; dihydropyrimidine dehydrogenase (NAD+) subunit PreA: preA.
5. (R)-5,6-Dihydrothymine => (R)-3-Ureidoisobutyrate. (R)-5,6-Dihydrothymine + H2O <=> (R)-3-Ureidoisobutyrate (R03055, EC 3.5.2.2). Catalysed by dihydropyrimidinase: dht.
6. (R)-3-Ureidoisobutyrate => (R)-3-Amino-2-methylpropanoate. (R)-3-Ureidoisobutyrate + H2O <=> (R)-3-Amino-2-methylpropanoate + CO2 + Ammonia (R04666, EC 3.5.1.6). Catalysed by beta-ureidopropionase / N-carbamoyl-L-amino-acid hydrolase: amaB.

## Further reactions
* Propenoyl-CoA <=> 3-Hydroxypropionyl-CoA. 3-Hydroxypropionyl-CoA <=> Propenoyl-CoA + H2O (R03045, EC 4.2.1.17). Catalysed by enoyl-CoA hydratase: fadB (SAMCFNEI73_Ch0370); 3-hydroxyacyl-CoA dehydrogenase / enoyl-CoA hydratase / 3-hydroxybutyryl-CoA epimerase: fadB (SAMCFNEI73_Ch0525).
* 3-Oxopropanoate => Acetyl-CoA. 3-Oxopropanoate + CoA + NAD+ <=> Acetyl-CoA + CO2 + NADH + H+ (R00705, EC 1.2.1.18, 1.2.1.27). Catalysed by malonate-semialdehyde dehydrogenase (acetylating) / methylmalonate-semialdehyde dehydrogenase: mmsA (SAMCFNEI73_Ch0755).
* 3-Oxopropanoate => Acetyl-CoA. 3-Oxopropanoate + CoA + NADP+ <=> Acetyl-CoA + CO2 + NADPH + H+ (R00706, EC 1.2.1.18). Catalysed by malonate-semialdehyde dehydrogenase (acetylating) / methylmalonate-semialdehyde dehydrogenase: mmsA.
* 3-Oxopropanoate <=> beta-Alanine. L-Alanine + 3-Oxopropanoate <=> Pyruvate + beta-Alanine (R00907, EC 2.6.1.18). Catalysed by beta-alanine--pyruvate transaminase: SAMCFNEI73_Ch2703, SAMCFNEI73_Ch3675.
* beta-Alanine <=> 3-Oxopropanoate. beta-Alanine + 2-Oxoglutarate <=> 3-Oxopropanoate + L-Glutamate (R00908, EC 2.6.1.19). Catalysed by 4-aminobutyrate aminotransferase: puuE (SAMCFNEI73_pC0950).
* beta-Alanine => Pantothenate. ATP + (R)-Pantoate + beta-Alanine <=> AMP + Diphosphate + Pantothenate (R02473, EC 6.3.2.1). Catalysed by pantoate--beta-alanine ligase: panC (SAMCFNEI73_Ch2450).
* L-Aspartate => beta-Alanine. L-Aspartate <=> beta-Alanine + CO2 (R00489, EC 4.1.1.11). Catalysed by aspartate 1-decarboxylase: panD (SAMCFNEI73_pC0860).
* Malonyl-CoA => Acetyl-CoA. Malonyl-CoA <=> Acetyl-CoA + CO2 (R00233, EC 4.1.1.9). Catalysed by malonyl-CoA decarboxylase: SAMCFNEI73_pC1986.
* 3-Aminopropanal => beta-Alanine. 3-Aminopropanal + NAD+ + H2O <=> beta-Alanine + NADH + H+ (R00904, EC 1.2.1.3). Catalysed by aldehyde dehydrogenase (NAD+): ald (SAMCFNEI73_Ch2874), dhaS (SAMCFNEI73_pC0646), dhaS (SAMCFNEI73_pC0899).
* 4-Aminobutyraldehyde => 4-Aminobutanoate. 4-Aminobutyraldehyde + NAD+ + H2O <=> 4-Aminobutanoate + NADH + H+ (R02549, EC 1.2.1.19, 1.2.1.3). Catalysed by aldehyde dehydrogenase (NAD+): ald, dhaS; aminobutyraldehyde dehydrogenase: prr (SAMCFNEI73_Ch2536).

## Compounds on the reference map, across all species
Acetyl-CoA; L-Aspartate; Malonyl-CoA; beta-Alanine; Propanoyl-CoA; Uracil; L-Histidine; 3-Oxopropanoate; Spermidine; 4-Aminobutanoate; Malonate; Carnosine; 5,6-Dihydrouracil; 4-Aminobutyraldehyde; Spermine; Propynoate; Pantothenate; Propenoyl-CoA; 1,3-Diaminopropane; 3-Hydroxypropanoate; N-Acetyl-beta-alanine; beta-Alanyl-N(pi)-methyl-L-histidine; beta-Alanyl-CoA; 3-Ureidopropionate; D-4'-Phosphopantothenate; Quinolinate; beta-Alanyl-L-arginine; beta-Alanyl-L-lysine; 3-Aminopropanal; 3-Hydroxypropionyl-CoA; beta-Nitropropanoate; 3-Aminopropiononitrile

This pathway is beta-Alanine metabolism - Sinorhizobium americanum.
KEGG pathway same00410
Class: Metabolism > Metabolism of other amino acids

## Modules complete in this genome
* Pyrimidine degradation, uracil => beta-alanine, thymine => 3-aminoisobutanoate (M00046)

## Related pathways
* Fatty acid biosynthesis; Pyrimidine metabolism; Alanine, aspartate and glutamate metabolism; Arginine and proline metabolism; Cyanoamino acid metabolism; Propanoate metabolism; Pantothenate and CoA biosynthesis
